# Aflatoxin biosynthesis - Podospora pseudoanserina
KEGG pathway ppsa00254
Organism: Podospora pseudoanserina (Eukaryotes > Fungi > Ascomycetes > Sordariomycetes)
Projected from a reference pathway through KEGG orthologs, so not all of it need apply to this organism.
Class: Metabolism > Biosynthesis of other secondary metabolites

Aflatoxin biosynthesis, malonyl-CoA => aflatoxin B1 (module M00937, partly present)
1. Malonyl-CoA => Norsolorinic acid anthrone. 7 Malonyl-CoA + Hexanoyl-[acp] <=> 7 CoA + Norsolorinic acid anthrone + Acyl-carrier protein + 7 CO2 + 2 H2O (R10239, EC 2.3.1.221). Catalysed by noranthrone synthase: QC764_207410.
2. Norsolorinic acid anthrone => Norsolorinic acid. Norsolorinic acid anthrone + Oxygen <=> Norsolorinic acid + H2O (R10224, EC 1.13.12.20). Catalysed by noranthrone monooxygenase: QC764_207280.
3. Norsolorinic acid => (1'S)-Averantin. (1'S)-Averantin + NADP+ <=> Norsolorinic acid + NADPH + H+ (R10309, EC 1.1.1.349). Catalysed by norsolorinic acid ketoreductase: QC764_207200, NOR1 (QC764_207370).
4. (1'S)-Averantin => (1'S,5'S)-5'-Hydroxyaverantin. (1'S)-Averantin + [Reduced NADPH---hemoprotein reductase] + Oxygen <=> (1'S,5'S)-5'-Hydroxyaverantin + [Oxidized NADPH---hemoprotein reductase] + H2O (R10317, EC 1.14.14.116). Catalysed by averantin hydroxylase: QC764_207340.
5. (1'S,5'S)-5'-Hydroxyaverantin => 5'-Oxoaverantin. (1'S,5'S)-5'-Hydroxyaverantin + NAD+ <=> 5'-Oxoaverantin + NADH + H+ (R10310, EC 1.1.1.352). Catalysed by 5'-hydroxyaverantin dehydrogenase: QC764_207330.
6. From the product of step 3: (1'S)-Averantin => (1'S,5'R)-5'-Hydroxyaverantin. (1'S)-Averantin + [Reduced NADPH---hemoprotein reductase] + Oxygen <=> (1'S,5'R)-5'-Hydroxyaverantin + [Oxidized NADPH---hemoprotein reductase] + H2O (R10318, EC 1.14.14.116). Catalysed by averantin hydroxylase: QC764_207340.
7. (1'S,5'R)-5'-Hydroxyaverantin => 5'-Oxoaverantin. (1'S,5'R)-5'-Hydroxyaverantin + NAD+ <=> 5'-Oxoaverantin + NADH + H+ (R10311, EC 1.1.1.352). Catalysed by 5'-hydroxyaverantin dehydrogenase: QC764_207330.
8. 5'-Oxoaverantin => (1'S,5'S)-Averufin. 5'-Oxoaverantin <=> (1'S,5'S)-Averufin + H2O (R10475, EC 4.2.1.142). Catalysed by 5'-oxoaverantin cyclase / versicolorin B synthase: QC764_207270.
9. (1'S,5'S)-Averufin => 1'-Hydroxyversicolorone. (1'S,5'S)-Averufin + NADPH + H+ + Oxygen <=> 1'-Hydroxyversicolorone + NADP+ + H2O (R10476). Catalysed by averufin monooxygenase: QC764_207400.
10. 1'-Hydroxyversicolorone => Versiconal hemiacetal acetate. 1'-Hydroxyversicolorone + NADPH + H+ + Oxygen <=> Versiconal hemiacetal acetate + NADP+ + H2O (R10477). Catalysed by hydroxyversicolorone monooxygenase: QC764_207220.
11. Versiconal hemiacetal acetate => Versiconal. Versiconal hemiacetal acetate + H2O <=> Versiconal + Acetate (R10401, EC 3.1.1.94). Catalysed by versiconal hemiacetal acetate esterase: QC764_207320.
12. Versiconal => Versicolorin B. Versiconal <=> Versicolorin B + H2O (R10402, EC 4.2.1.143). Catalysed by 5'-oxoaverantin cyclase / versicolorin B synthase: QC764_207270.
13. Versicolorin B => Versicolorin A. Versicolorin B + Oxygen + NADPH + H+ <=> Versicolorin A + NADP+ + 2 H2O (R10479). Catalysed by versicolorin B desaturase: QC764_207290.
14. Versicolorin A <=> 6-Demethylsterigmatocystin (R10481). Catalysed by sterigmatocystin biosynthesis cytochrome P450 monooxygenase: QC764_207260; NADPH-dependent reductase: QC764_207240; oxidoreductase AflX: QC764_207440; oxidoreductase AflY: QC764_207450.
15. 6-Demethylsterigmatocystin => Sterigmatocystin. S-Adenosyl-L-methionine + 6-Demethylsterigmatocystin <=> S-Adenosyl-L-homocysteine + Sterigmatocystin (R03112, EC 2.1.1.109). Catalysed by demethylsterigmatocystin 6-O-methyltransferase: QC764_207430.
16. Sterigmatocystin => O-Methylsterigmatocystin. Reaction R03111. No gene is listed for this step.
17. O-Methylsterigmatocystin => Aflatoxin B1. Reaction R10319. No gene is listed for this step.

Further reactions
  Versicolorin B <=> Dihydrodemethylsterigmatocystin (R10480). Catalysed by sterigmatocystin biosynthesis cytochrome P450 monooxygenase: QC764_207260; NADPH-dependent reductase: QC764_207240; oxidoreductase AflX: QC764_207440; oxidoreductase AflY: QC764_207450.
  Dihydrodemethylsterigmatocystin => Dihydrosterigmatocystin. S-Adenosyl-L-methionine + Dihydrodemethylsterigmatocystin <=> S-Adenosyl-L-homocysteine + Dihydrosterigmatocystin (R10403, EC 2.1.1.109). Catalysed by demethylsterigmatocystin 6-O-methyltransferase: QC764_207430.
  Acetyl-CoA => Malonyl-CoA. ATP + Acetyl-CoA + HCO3- <=> ADP + Orthophosphate + Malonyl-CoA (R00742, EC 6.4.1.2). Catalysed by acetyl-CoA carboxylase / biotin carboxylase 1: ACC1 (QC764_703800).
  Versicolorone => Versiconol acetate. Versicolorone + NADPH + H+ + Oxygen <=> Versiconol acetate + NADP+ + H2O (R10478). Catalysed by hydroxyversicolorone monooxygenase: QC764_207220.
  Versiconol acetate => Versiconol. Versiconol acetate + H2O <=> Versiconol + Acetate (R10398, EC 3.1.1.94). Catalysed by versiconal hemiacetal acetate esterase: QC764_207320.
